Organism: Microbacterium laevaniformans. Proteins placed by automatic annotation (unreviewed entries).

Sub-pathway: N-formimidoyl-L-glutamate from L-histidine
Step 1 of 3: histidine ammonia-lyase (EC 4.3.1.3). Genes: hutH (Mlaev_01594, A0A150HER9)
  L-histidine = trans-urocanate + NH4(+) [RHEA:21232]
Step 2 of 3: urocanate hydratase (EC 4.2.1.49). Genes: hutU_2 (Mlaev_02721, A0A150H693), hutU_1 (Mlaev_01593, A0A150HEY7)
  4-imidazolone-5-propanoate = trans-urocanate + H2O [RHEA:13101]
Step 3 of 3: imidazolonepropionase (EC 3.5.2.7). Genes: hutI_2 (Mlaev_02718, A0A150H658), hutI_1 (Mlaev_01592, A0A150HEF7)
  4-imidazolone-5-propanoate + H2O = N-formimidoyl-L-glutamate [RHEA:23660]

Pathway: L-histidine degradation into L-glutamate (amino-acid degradation) in Microbacterium laevaniformans.
